Guanine degradation in Caulobacter vibrioides CB15

Class: Purine metabolism. Proteins placed by automatic annotation (unreviewed entries).

Sub-pathway: xanthine from guanine
Step 1 of 1: guanine deaminase (EC 3.5.4.3). Genes: CC_2616 (Q9A548)
  guanine + H2O + H(+) = xanthine + NH4(+) [RHEA:14665]
